Target: Trim27
Organism: Rattus norvegicus (translated from human by orthology)
Evidence: text mining, prediction, high-throughput screens or automatic expansion of pathway diagrams; not curated as such by hand
Identifier: A0A0G2K8V4

Text-mined or predicted regulation:
Transcription factors without a cited paper, each regulates transcription of Trim27: E2f4 [ARACNe-GTEx, PAZAR, DoRothEA confidence D]; Egr1, Ets1, Fos, Hnf4a, Spi1 [PAZAR, DoRothEA confidence D]; Tfap2a [RegNetwork, TRED, DoRothEA confidence D]